One subsystem of EMBL GEMs Derxia gummosa DSM 723, a genome-scale metabolic model of Derxia gummosa DSM 723: 10 reactions and 13 genes.
The model file names no subsystems; reactions are grouped by the subsystem or pathway that their identifiers have in BiGG, VMH, KEGG or MetaCyc, so a group may be only a fragment of its pathway.

- L-Alanine <-> D-Alanine in the cytosol. Alanine racemase (EC 5.1.1.1), encoded by WP_028311383.1.
- D-Alanine + FAD + H2O -> FADH2 + Ammonium + Pyruvate in the cytosol. D-Amino acid dehydrogenase (EC 1.4.99.1), encoded by WP_028310296.1.
- 2-Oxoglutarate + L-Alanine <-> L-Glutamate + Pyruvate in the cytosol. L-alanine transaminase (EC 2.6.1.2), encoded by WP_028311794.1 or WP_084544911.1.
- 2-Oxoglutarate + L-Aspartate <-> L-Glutamate + Oxaloacetate in the cytosol. Aspartate transaminase (EC 2.6.1.1), encoded by WP_028310306.1 or WP_028310802.1 or WP_084544584.1.
- 4-Phospho-L-aspartate + H+ + NADPH -> L-Aspartate 4-semialdehyde + NADP+ + Phosphate in the cytosol. Aspartate semialdehyde dehydrogenase  irreversible (EC 1.2.1.11), encoded by WP_028312661.1.
- L-Asparagine + H2O -> L-Aspartate + Ammonium in the periplasm. L-asparaginase (EC 3.5.1.38), encoded by WP_028312340.1.
- L-Asparagine + H2O -> L-Aspartate + Ammonium in the cytosol. L-asparaginase (EC 3.5.1.38), encoded by WP_028312340.1.
- L-Aspartate + ATP + L-Glutamine + H2O -> AMP + L-Asparagine + L-Glutamate + H+ + Diphosphate in the cytosol. Asparagine synthase (glutamine-hydrolysing) (EC 6.3.5.4), encoded by WP_028312826.1.
- L-Aspartate + H2O + O2 -> Hydrogen peroxide + Ammonium + Oxaloacetate in the cytosol. L-aspartate oxidase (EC 1.4.3.2), encoded by WP_034412070.1 or WP_051378727.1.
- L-Aspartate -> Fumarate + Ammonium in the cytosol. L-aspartase (EC 4.3.1.1), encoded by WP_028310288.1.

Genes: WP_028311383.1, WP_028311794.1, WP_084544911.1, WP_028312661.1, WP_028312340.1, WP_028312826.1, WP_034412070.1, WP_051378727.1, WP_028310288.1, WP_028310306.1, WP_028310802.1, WP_084544584.1, WP_028310296.1

Subsystem: Alanine and Aspartate Metabolism